MapMan bin: Lipid metabolism > glycerolipid metabolism > phosphatidate biosynthesis > endoplasmic reticulum phosphatidate biosynthesis
Species: Manihot esculenta
Database: MapMan bin assignment (MapMan store resource 540)
Identifier: 5.2.1.2
Parent bin: Lipid metabolism > glycerolipid metabolism > phosphatidate biosynthesis
Child terms with annotated genes: Lipid metabolism > glycerolipid metabolism > phosphatidate biosynthesis > endoplasmic reticulum phosphatidate biosynthesis > NAD-dependent glycerol-3-phosphate dehydrogenase (3); Lipid metabolism > glycerolipid metabolism > phosphatidate biosynthesis > endoplasmic reticulum phosphatidate biosynthesis > glycerol-3-phosphate acyltransferase (GPAT4-8) (5); Lipid metabolism > glycerolipid metabolism > phosphatidate biosynthesis > endoplasmic reticulum phosphatidate biosynthesis > glycerol-3-phosphate acyltransferase (GPAT9) (2); Lipid metabolism > glycerolipid metabolism > phosphatidate biosynthesis > endoplasmic reticulum phosphatidate biosynthesis > lysophosphatidate acyltransferase (LPAT) (6)

Lipid metabolism > glycerolipid metabolism > phosphatidate biosynthesis > endoplasmic reticulum phosphatidate biosynthesis > NAD-dependent glycerol-3-phosphate dehydrogenase (3):
- LOC110621100 (glycerol-3-phosphate dehydrogenase [NAD(+)] GPDHC1, cytosolic)
- LOC110621924 (glycerol-3-phosphate dehydrogenase [NAD(+)] GPDHC1, cytosolic)
- LOC110625734 (probable glycerol-3-phosphate dehydrogenase [NAD(+)] 1, cytosolic)

Lipid metabolism > glycerolipid metabolism > phosphatidate biosynthesis > endoplasmic reticulum phosphatidate biosynthesis > glycerol-3-phosphate acyltransferase (GPAT4-8) (5):
- LOC110622097 (glycerol-3-phosphate 2-O-acyltransferase 6)
- LOC110621398 (glycerol-3-phosphate 2-O-acyltransferase 6)
- LOC110619174 (glycerol-3-phosphate acyltransferase 5)
- LOC110615375 (probable glycerol-3-phosphate acyltransferase 8)
- LOC110611359 (glycerol-3-phosphate acyltransferase RAM2)

Lipid metabolism > glycerolipid metabolism > phosphatidate biosynthesis > endoplasmic reticulum phosphatidate biosynthesis > glycerol-3-phosphate acyltransferase (GPAT9) (2):
LOC110613989, LOC110626776

Lipid metabolism > glycerolipid metabolism > phosphatidate biosynthesis > endoplasmic reticulum phosphatidate biosynthesis > lysophosphatidate acyltransferase (LPAT) (6):
- LOC110601899 (probable 1-acyl-sn-glycerol-3-phosphate acyltransferase 5)
- LOC110614480 (probable 1-acyl-sn-glycerol-3-phosphate acyltransferase 4)
- manes.06g165400
- LOC110622983 (1-acyl-sn-glycerol-3-phosphate acyltransferase 2)
- LOC110606362 (probable 1-acyl-sn-glycerol-3-phosphate acyltransferase 4)
- LOC110621013 (1-acyl-sn-glycerol-3-phosphate acyltransferase 2)
